# Taurine and hypotaurine metabolism - Tunturiibacter gelidiferens
KEGG pathway tgi00430
Organism: Tunturiibacter gelidiferens (Prokaryotes > Bacteria > Acidobacteriota > Tunturiibacter)
Derived from the reference map by orthology, which does not show that the pathway is active here.
Only part of this genome's gene assignments is listed here.
Class: Metabolism > Metabolism of other amino acids

Reactions
- Acetyl phosphate <=> Acetate. ATP + Acetate <=> ADP + Acetyl phosphate (R00315, EC 2.7.2.1). Catalysed by acetate kinase: RBB81_08925.
- Taurine => 5-L-Glutamyl-taurine. (5-L-Glutamyl)-peptide + Taurine <=> Peptide + 5-L-Glutamyl-taurine (R01687, EC 2.3.2.2). Catalysed by gamma-glutamyltranspeptidase / glutathione hydrolase: ggt (RBB81_05995).
- L-Alanine <=> Pyruvate. L-Alanine + NAD+ + H2O <=> Pyruvate + Ammonia + NADH + H+ (R00396, EC 1.4.1.1). Catalysed by alanine dehydrogenase: ald (RBB81_22490).
